Pentose and glucuronate interconversions - Corynebacterium phocae
KEGG pathway cpho00040
Organism: Corynebacterium phocae (Prokaryotes > Bacteria > Actinomycetota > Corynebacterium)
Derived from the reference map by orthology, which does not show that the pathway is active here.
Class: Metabolism > Carbohydrate metabolism

[Reactions]
  UDP-glucose <=> UDP-glucuronate. UDP-glucose + H2O + 2 NAD+ <=> UDP-glucuronate + 2 NADH + 2 H+ (R00286, EC 1.1.1.22). Catalysed by UDPglucose 6-dehydrogenase: CPHO_11190.
  D-Glucose 1-phosphate => UDP-glucose. UTP + D-Glucose 1-phosphate <=> Diphosphate + UDP-glucose (R00289, EC 2.7.7.9). Catalysed by UTP--glucose-1-phosphate uridylyltransferase: CPHO_08765.
  3-Dehydro-L-gulonate 6-phosphate => L-Xylulose 5-phosphate. 3-Dehydro-L-gulonate 6-phosphate + H+ <=> L-Xylulose 5-phosphate + CO2 (R07125, EC 4.1.1.85). Catalysed by 3-dehydro-L-gulonate-6-phosphate decarboxylase: CPHO_02665.
  D-Ribulose 5-phosphate <=> D-Xylulose 5-phosphate (R01529, EC 5.1.3.1). Catalysed by ribulose-phosphate 3-epimerase: CPHO_05760.
  L-Ribulose 5-phosphate <=> L-Xylulose 5-phosphate (R03244, EC 5.1.3.22). Catalysed by L-ribulose-5-phosphate 3-epimerase: CPHO_02660.
  L-Ribulose 5-phosphate <=> D-Xylulose 5-phosphate (R05850, EC 5.1.3.4). Catalysed by L-ribulose-5-phosphate 4-epimerase: CPHO_02655.
